Thiamine diphosphate biosynthesis in Mycolicibacterium peregrinum

Class: Cofactor biosynthesis. Proteins placed by automatic annotation (unreviewed entries).

Sub-pathway: 4-amino-2-methyl-5-diphosphomethylpyrimidine from 5-amino-1-(5-phospho-D-ribosyl)imidazole
Step 2 of 3: hydroxymethylpyrimidine kinase (EC 2.7.1.49); phosphooxymethylpyrimidine kinase (EC 2.7.4.7). Genes: thiD (EJD98_30230, A0A4Z0HKP1)
  4-amino-5-hydroxymethyl-2-methylpyrimidine + ATP = 4-amino-2-methyl-5-(phosphooxymethyl)pyrimidine + ADP + H(+) [RHEA:23096]
  4-amino-2-methyl-5-(phosphooxymethyl)pyrimidine + ATP = 4-amino-2-methyl-5-(diphosphooxymethyl)pyrimidine + ADP [RHEA:19893]

Sub-pathway: thiamine phosphate from 4-amino-2-methyl-5-diphosphomethylpyrimidine and 4-methyl-5-(2-phosphoethyl)-thiazole
Step 1 of 1: thiamine phosphate synthase (EC 2.5.1.3). Genes: thiE (EJD98_28585, A0A246BWR9)
  2-(2-carboxy-4-methylthiazol-5-yl)ethyl phosphate + 4-amino-2-methyl-5-(diphosphooxymethyl)pyrimidine + 2 H(+) = thiamine phosphate + CO2 + diphosphate [RHEA:47848]
  2-[(2R,5Z)-2-carboxy-4-methylthiazol-5(2H)-ylidene]ethyl phosphate + 4-amino-2-methyl-5-(diphosphooxymethyl)pyrimidine + 2 H(+) = thiamine phosphate + CO2 + diphosphate [RHEA:47844]
  4-methyl-5-(2-phosphooxyethyl)-thiazole + 4-amino-2-methyl-5-(diphosphooxymethyl)pyrimidine + H(+) = thiamine phosphate + diphosphate [RHEA:22328]

Sub-pathway: thiamine diphosphate from thiamine phosphate
Step 1 of 1: thiamine-phosphate kinase (EC 2.7.4.16). Genes: thiL (EJD98_08880, A0A246BR59)
  thiamine phosphate + ATP = thiamine diphosphate + ADP [RHEA:15913]

Not placed at a step:
Member: pyridoxal kinase (EC 2.7.1.35). Genes: thiD (EJD98_17520, A0A4Z0HQ99)
  pyridoxal + ATP = pyridoxal 5'-phosphate + ADP + H(+) [RHEA:10224]
Member: glycine oxidase (EC 1.4.3.19). Genes: thiO (EJD98_28580, A0A4Z0HPZ9)
  glycine + O2 + H2O = glyoxylate + H2O2 + NH4(+) [RHEA:11532]
Member: phosphomethylpyrimidine synthase (EC 4.1.99.17). Genes: thiC (EJD98_30225, A0A4Z0HHF8)
  5-amino-1-(5-phospho-beta-D-ribosyl)imidazole + S-adenosyl-L-methionine = 4-amino-2-methyl-5-(phosphooxymethyl)pyrimidine + CO + 5'-deoxyadenosine + formate + L-methionine + 3 H(+) [RHEA:24840]
Member: thiazole synthase (EC 2.8.1.10). Genes: thiG (EJD98_28570, A0A246BWR8)
  [ThiS sulfur-carrier protein]-C-terminal-Gly-aminoethanethioate + 2-iminoacetate + 1-deoxy-D-xylulose 5-phosphate = [ThiS sulfur-carrier protein]-C-terminal Gly-Gly + 2-[(2R,5Z)-2-carboxy-4-methylthiazol-5(2H)-ylidene]ethyl phosphate + 2 H2O + H(+) [RHEA:26297]
Member: aminopyrimidine aminohydrolase (EC 3.5.99.2). Genes: tenA (EJD98_10405, A0A4Z0HPK1)
  4-amino-5-aminomethyl-2-methylpyrimidine + H2O = 4-amino-5-hydroxymethyl-2-methylpyrimidine + NH4(+) [RHEA:31799]
  thiamine + H2O = 5-(2-hydroxyethyl)-4-methylthiazole + 4-amino-5-hydroxymethyl-2-methylpyrimidine + H(+) [RHEA:17509]
